Csa19g035820 targets
Camelina sativa, PlantRegMap

Method: promoter motif matches that lie in conserved elements or pass the FunTFBS conservation filter

Targets with a functional binding site (FunTFBS) (37):
Csa02g048890, Csa10g006750, Csa03g018300, Csa13g018470, Csa08g055400, Csa12g029910, Csa07g057290, Csa20g066880, Csa07g045920, Csa13g022110, Csa16g025370, Csa16g048750, Csa09g079480, Csa17g035770, Csa07g058240, Csa06g005780, Csa16g053280, Csa14g035870, Csa02g054550, Csa09g004620, Csa04g035960, Csa19g028980, Csa14g017590, Csa15g017600, Csa17g023950,
Csa09g068410, Csa18g026620, Csa04g007800, Csa07g053900, Csa14g034690, Csa12g081610, Csa14g001780, Csa13g052850, Csa11g059760, Csa02g011020, Csa06g002420, Csa06g024350
